L-threonine biosynthesis in Prevotella intermedia

Class: Amino-acid biosynthesis. Proteins placed by automatic annotation (unreviewed entries).

Sub-pathway: L-threonine from L-aspartate
Step 1 of 5: aspartate kinase (EC 2.7.2.4). Genes: D2S45_10755 (A0A3R7X8N1)
  L-aspartate + ATP = 4-phospho-L-aspartate + ADP [RHEA:23776]
Step 2 of 5: aspartate-semialdehyde dehydrogenase (EC 1.2.1.11). Genes: asd (D2S45_04195, A0A0T7AN42)
  L-aspartate 4-semialdehyde + phosphate + NADP(+) = 4-phospho-L-aspartate + NADPH + H(+) [RHEA:24284]
